Organism: Mesotoga infera. Proteins placed by automatic annotation (unreviewed entries).

Other members. Genes: MESINF_2072 (A0A7Z7LG92), MESINF_2537 (A0A7Z7PRZ7)

Pathway: tetrahydrofolate biosynthesis (cofactor biosynthesis) in Mesotoga infera.
